DNA replication in Pyrobaculum oguniense TE7

Class: Genetic information processing. Proteins placed by automatic annotation (unreviewed entries).

Member: ribonucleoside-diphosphate reductase (EC 1.17.4.1). Genes: Pogu_0468 (H6Q7R5)
  a 2'-deoxyribonucleoside 5'-diphosphate + [thioredoxin]-disulfide + H2O = a ribonucleoside 5'-diphosphate + [thioredoxin]-dithiol [RHEA:23252]
